Organism: Lactuca sativa
Source: LettuceCyc enzyme list, placed on PMN pathways by enzyme name (computationally predicted pathway/genome database)

Reaction steps:
1. S-adenosyl-L-methionine + H+ => S-adenosyl 3-(methylsulfanyl)propylamine + CO2 (EC 4.1.1.50)
   enzyme: S-adenosylmethionine decarboxylase, encoded by LSAT_1_V5_GN_6_14420, LSAT_1_V5_GN_6_14941, LSAT_1_V5_GN_3_95801, LSAT_1_V5_GN_8_37801, LSAT_1_V5_GN_2_86141
2. putrescine + S-adenosyl 3-(methylsulfanyl)propylamine => H+ + spermidine + S-methyl-5'-thioadenosine (EC 2.5.1.16)
   enzyme: spermidine synthase, encoded by LSAT_1_V5_GN_4_7021, LSAT_1_V5_GN_7_35520, LSAT_1_V5_GN_8_158360

Genes (8): LSAT_1_V5_GN_6_14420, LSAT_1_V5_GN_6_14941, LSAT_1_V5_GN_3_95801, LSAT_1_V5_GN_8_37801, LSAT_1_V5_GN_2_86141, LSAT_1_V5_GN_4_7021, LSAT_1_V5_GN_7_35520, LSAT_1_V5_GN_8_158360

The pathway described above is: spermidine biosynthesis I

Identifier: BSUBPOLYAMSYN-PWY
Synonyms: arginine degradation to spermidine; spermidine biosynthesis
Pathway class: Spermidine Biosynthesis
Part of: L-methionine salvage cycle I (bacteria and plants); superpathway of polyamine biosynthesis II; superpathway of polyamine biosynthesis
Linked pathways: putrescine -> putrescine biosynthesis I -> putrescine biosynthesis III; S-adenosyl-L-methionine -> S-adenosyl-L-methionine biosynthesis
Evidence in the reference record: experimental

Summary (from the reference record of this pathway):
General Information: The polyamines (the most common of which are putrescine, spermidine and spermine) are a group of positively charged organic polycations that are involved in many biological processes, including binding to nucleic acids, stabilizing membranes, and stimulating several enzymes. In plants, polyamines have been involved in senescence and morphogenesis [PMID 11537482]. Their specific molecular functions in vivo are however not yet fully understood. putrescine and spermidine are found in all life forms, and spermine is found mostly in eukaryotes. spermidine is formed by the addition of a propylamine moiety to putrescine, catalyzed by an aminopropyltransferase termed spermidine synthase. The propylamine group is transferred from S-adenosyl 3-(methylthio)propylamine, which is produced by the action of the pyruvoyl-containing enzyme adenosylmethionine decarboxylase. The other product of the aminopropyltransferase reaction is S-methyl-5'-thioadenosine (MTA), which is recycled back to L-methionine.
